S-adenosylmethioninamine biosynthesis in endosymbiont of Tevnia jerichonana (vent Tica)

Class: Amine and polyamine biosynthesis. Proteins placed by automatic annotation (unreviewed entries).

Sub-pathway: S-adenosylmethioninamine from S-adenosyl-L-methionine
Step 1 of 1: adenosylmethionine decarboxylase (EC 4.1.1.50). Genes: speD (TevJSym_ag00320, G2FDX0)
  S-adenosyl-L-methionine + H(+) = S-adenosyl 3-(methylsulfanyl)propylamine + CO2 [RHEA:15981]
